DNA replication - Mucilaginibacter geliditolerans
KEGG pathway mgei03030
Organism: Mucilaginibacter geliditolerans (Prokaryotes > Bacteria > Bacteroidota > Mucilaginibacter)
Derived from the reference map by orthology, which does not show that the pathway is active here.
Only part of this genome's gene assignments is listed here.
Class: Genetic Information Processing > Replication and repair

Genes
  dnaN (HDF18_12030): DNA polymerase III subunit beta [K02338; EC 2.7.7.7]
